# O-Antigen repeat unit biosynthesis - Escherichia coli BL21(DE3)
KEGG pathway ebl00542
Organism: Escherichia coli BL21(DE3) (Prokaryotes > Bacteria > Enterobacteria > Escherichia)
The steps and any description are KEGG's general ones. This genome's genes are matched to them by orthology.
Class: Metabolism > Glycan biosynthesis and metabolism

O-antigen is a repetitive glycan polymer synthesized as the most variable part in the lipopolysaccharide (LPS) biosynthesis (map00541). Structural diversity of O-antigen repeat units results from genetic diversity as summarized here for completely sequenced Escherichia coli genomes, many of which are for pathogenic strains.

## Genes
- wecA (ECD_03662): UDP-GlcNAc:undecaprenylphosphate GlcNAc-1-phosphate transferase [K02851; EC 2.7.8.33, 2.7.8.35]
- wbbD (ECD_01936): putative glycosyltransferase WbbD [K18788; EC 2.4.1.303]
- wbbA (ECD_01940): O7-antigen biosynthesis N-acetylviosaminyltransferase [K23197]
- wbbB (ECD_01939): O7-antigen biosynthesis rhamnosyltransferase [K23198]
